MapMan bin: Protein homeostasis > ubiquitin-proteasome system > N-degron pathways > Arg/N-degron pathway > N-terminal modification > Nt-asparagine amidase (NTAN)
Species: Oryza alta
Database: MapMan bin assignment (PLAZA 5.0)
Identifier: 19.2.1.2.1.4
Parent bin: Protein homeostasis > ubiquitin-proteasome system > N-degron pathways > Arg/N-degron pathway > N-terminal modification

Genes assigned to this bin (2):
- GWHGAZTO039652
- GWHGAZTO088414
